MapMan bin: Cellular respiration > oxidative phosphorylation > NADH dehydrogenase complex > non-core modules > alpha subcomplex > component NDUFA6
Species: Trochodendron aralioides
Database: MapMan bin assignment (PLAZA 5.0)
Identifier: 2.4.1.4.1.5
Parent bin: Cellular respiration > oxidative phosphorylation > NADH dehydrogenase complex > non-core modules > alpha subcomplex

Genes assigned to this bin (1):
- TAR362G0697
